A KEGG organism pathway
Organism: Lucilia sericata (common green bottle fly) (Eukaryotes > Animals > Insects > Diptera)
Derived from the reference map by orthology, which does not show that the pathway is active here.

Reactions
- 1-(1-Alkenyl)-sn-glycero-3-phosphocholine => sn-Glycero-3-phosphocholine. 1-(1-Alkenyl)-sn-glycero-3-phosphocholine + H2O <=> Aldehyde + sn-Glycero-3-phosphocholine (R02745, EC 3.3.2.2). Catalysed by alkenylglycerophosphocholine hydrolase: 119612182.
- sn-Glycero-3-phosphoethanolamine => 1-(1-Alkenyl)-sn-glycero-3-phosphoethanolamine. 1-(1-Alkenyl)-sn-glycero-3-phosphoethanolamine + H2O <=> Aldehyde + sn-Glycero-3-phosphoethanolamine (R03415, EC 3.3.2.2). Catalysed by alkenylglycerophosphocholine hydrolase: 119612182.
- O-1-Alk-1-enyl-2-acyl-sn-glycero-3-phosphoethanolamine => 1-(1-Alkenyl)-sn-glycero-3-phosphoethanolamine. O-1-Alk-1-enyl-2-acyl-sn-glycero-3-phosphoethanolamine + H2O <=> 1-(1-Alkenyl)-sn-glycero-3-phosphoethanolamine + Carboxylate (R07379, EC 3.1.1.4). Catalysed by secretory phospholipase A2: GIIIspla2 (119603963), sPLA2 (119605697), 119610763, 119611410, 119611697, GXIVsPLA2 (119614332); calcium-independent phospholipase A2: iPLA2-VIA (119603678).
- O-1-Alk-1-enyl-2-acyl-sn-glycero-3-phosphoethanolamine <=> 1-Alkenyl-2-acylglycerol. O-1-Alk-1-enyl-2-acyl-sn-glycero-3-phosphoethanolamine + CMP <=> 1-Alkenyl-2-acylglycerol + CDP-ethanolamine (R07384, EC 2.7.8.1). Catalysed by ethanolaminephosphotransferase: 119609343, 119609620, bbc (119613324).
- O-1-Alk-1-enyl-2-acyl-sn-glycero-3-phosphoethanolamine => 2-Acyl-1-(1-alkenyl)-sn-glycero-3-phosphate. O-1-Alk-1-enyl-2-acyl-sn-glycero-3-phosphoethanolamine + H2O <=> 2-Acyl-1-(1-alkenyl)-sn-glycero-3-phosphate + Ethanolamine (R07385, EC 3.1.4.4). Catalysed by phospholipase D1/2: 119611315; phospholipase D3/4: 119604341.
- 2-Acetyl-1-alkyl-sn-glycero-3-phosphocholine => 1-Organyl-2-lyso-sn-glycero-3-phosphocholine. 2-Acetyl-1-alkyl-sn-glycero-3-phosphocholine + H2O <=> 1-Organyl-2-lyso-sn-glycero-3-phosphocholine + Acetate (R04452, EC 3.1.1.47). Catalysed by platelet-activating factor acetylhydrolase IB subunit alpha: Lis-1 (119614304); platelet-activating factor acetylhydrolase IB subunit beta/gamma: Paf-AHalpha (119599956).
- 1-Radyl-2-acyl-sn-glycero-3-phosphocholine => 1-Organyl-2-lyso-sn-glycero-3-phosphocholine. 1-Radyl-2-acyl-sn-glycero-3-phosphocholine + H2O <=> 1-Organyl-2-lyso-sn-glycero-3-phosphocholine + Carboxylate (R07387, EC 3.1.1.4). Catalysed by secretory phospholipase A2: GIIIspla2, sPLA2, 119610763, 119611410, 119611697, GXIVsPLA2; calcium-independent phospholipase A2: iPLA2-VIA.
- 2-Acyl-1-alkyl-sn-glycero-3-phosphate => 1-Alkyl-2-acylglycerol. 2-Acyl-1-alkyl-sn-glycero-3-phosphate + H2O <=> 1-Alkyl-2-acylglycerol + Orthophosphate (R04162, EC 3.1.3.4). Catalysed by phospholipid phosphatase: 119602016, 119603047, 119609994, 119609995, 119609996, 119609997, 119614293, 119614440.
- 1-Alkyl-2-acylglycerol => 1-Alkyl-2-acylglycerophosphoethanolamine. CDP-ethanolamine + 1-Alkyl-2-acylglycerol <=> CMP + 1-Alkyl-2-acylglycerophosphoethanolamine (R06364, EC 2.7.8.1). Catalysed by ethanolaminephosphotransferase: 119609343, 119609620, bbc.
- 1-Alkyl-2-acylglycerophosphoethanolamine => O-1-Alk-1-enyl-2-acyl-sn-glycero-3-phosphoethanolamine. 1-Alkyl-2-acylglycerophosphoethanolamine + 2 Ferrocytochrome b5 + Oxygen + 2 H+ <=> O-1-Alk-1-enyl-2-acyl-sn-glycero-3-phosphoethanolamine + 2 Ferricytochrome b5 + 2 H2O (R04571, EC 1.14.19.77). Catalysed by plasmanylethanolamine desaturase: Kua (119604340).
- Acylglycerone phosphate => O-Alkylglycerone phosphate. Acylglycerone phosphate + Long-chain alcohol <=> O-Alkylglycerone phosphate + Long-chain acid anion (R04311, EC 2.5.1.26). Catalysed by alkyldihydroxyacetonephosphate synthase: Agps (119606163).

This pathway is Ether lipid metabolism - Lucilia sericata (common green bottle fly).
KEGG pathway lsq00565
Class: Metabolism > Lipid metabolism
